Organism: Leptospira harrisiae. Proteins placed by automatic annotation (unreviewed entries).

Member: lipid IVA 3-deoxy-D-manno-octulosonic acid transferase (EC 2.4.99.12). Genes: CH364_05530 (A0A2N0AN18)
  lipid IVA (E. coli) + CMP-3-deoxy-beta-D-manno-octulosonate = alpha-Kdo-(2->6)-lipid IVA (E. coli) + CMP + H(+) [RHEA:28066]

Pathway: LPS core biosynthesis (bacterial outer membrane biogenesis) in Leptospira harrisiae.
